Organism: Triticum dicoccoides
Source: MapMan bin assignment (PLAZA 5.0)

Genes assigned to this bin (2):
- TRIDC4BG036640
- LOC119285307 (arginine biosynthesis bifunctional protein ArgJ, chloroplastic-like)

MapMan bin: Amino acid metabolism > biosynthesis > glutamate family > glutamate-derived amino acids > ornithine > N2-acetylornithine:glutamate acetyltransferase
Identifier: 4.1.1.1.1.5
Parent bin: Amino acid metabolism > biosynthesis > glutamate family > glutamate-derived amino acids > ornithine
